Target: Qrfpr
Organism: Mus musculus (translated from human by orthology)
Evidence: text mining, prediction, high-throughput screens or automatic expansion of pathway diagrams; not curated as such by hand
Identifier: P83861
Protein name: Pyroglutamylated RF-amide peptide receptor

Text-mined or predicted regulation:
- Transcription factors without a cited paper, each regulates transcription of Qrfpr: Ctcf, Egr1, Foxa1, Hnf4a, Stat1 [PAZAR, DoRothEA confidence D]